Organism: Mycobacterium lehmannii. Proteins placed by automatic annotation (unreviewed entries).

Other members. Genes: AU192_01900 (A0A101A8V6), AU192_10475 (A0A117JM42)

Pathway: phospholipid metabolism (lipid metabolism) in Mycobacterium lehmannii.
